One subsystem of 1032071.3 (emmamglass/PATHGENN), a genome-scale metabolic model of Arcobacter thermotolerans D2610: 3 reactions and 3 genes.
The model file names no subsystems; reactions are grouped by the subsystem or pathway that their identifiers have in BiGG, VMH, KEGG or MetaCyc, so a group may be only a fragment of its pathway.
Identifiers like lagg:B0E33_10030 are KEGG genes, often of other species, which seem to stand in for this genome's matching genes.

- Benzamide + H2O → Benzoate + NH3 in the cytosol. Acylamide aminohydrolase (EC 3.5.1.4), encoded by lagg:B0E33_10030.
- o-Nitrobenzoate + 2 NADPH + 2 H+ ⇌ o-Hydroxylaminobenzoate + H2O + 2 NADP in the cytosol. rxn07541 (EC 1.7.1.-), encoded by ag:BAF56676.
- 4-Hydroxybenzoate + H+ → Phenol + CO2 in the cytosol. 4-Hydroxybenzoate Carboxy-Lyase (Phenol-Forming) (EC 4.1.1.61), encoded by acre:ACRYA_0698.

Subsystem: Aminobenzoate degradation